Phosphatidylglycerol biosynthesis in Anaerocolumna chitinilytica

Class: Phospholipid metabolism. Proteins placed by automatic annotation (unreviewed entries).

Sub-pathway: phosphatidylglycerol from CDP-diacylglycerol
Step 1 of 2: CDP-diacylglycerol--glycerol-3-phosphate 1-phosphatidyltransferase (EC 2.7.8.5). Genes: pgsA (bsdcttw_28640, A0A7I8DN21)
  a CDP-1,2-diacyl-sn-glycerol + sn-glycerol 3-phosphate = a 1,2-diacyl-sn-glycero-3-phospho-(1'-sn-glycero-3'-phosphate) + CMP + H(+) [RHEA:12593]
